# Protein homeostasis > ubiquitin-proteasome system > ubiquitin-fold protein deconjugation > ubiquitin deconjugation > OTU deubiquitinase activities > deubiquitinase (OTU2)

Organism: Pisum sativum
Source: MapMan bin assignment (PLAZA 5.0)

Genes assigned to this bin (1):
- Psat2g010920

Identifier: 19.2.3.1.2.2
Parent bin: Protein homeostasis > ubiquitin-proteasome system > ubiquitin-fold protein deconjugation > ubiquitin deconjugation > OTU deubiquitinase activities
